Organism: Oryza sativa ssp. japonica
Source: MapMan bin assignment (PLAZA 5.0)

Kleisin-like bridging component (2):
- LOC4346005 (non-structural maintenance of chromosomes element 4 homolog B)
- LOC4341536 (non-structural maintenance of chromosomes element 4 homolog A)

Ubiquitin ligase component (2):
LOC4349672, LOC4351390

Component (1):
LOC4342414

MapMan bin: DNA damage response > homologous recombination repair (HR) > Smc5-Smc6 complex > NSE1-NSE3-NSE4 subcomplex
Identifier: 14.3.6.2
Parent bin: DNA damage response > homologous recombination repair (HR) > Smc5-Smc6 complex
Child terms with annotated genes: DNA damage response > homologous recombination repair (HR) > Smc5-Smc6 complex > NSE1-NSE3-NSE4 subcomplex > Kleisin-like bridging component NSE4 (2); DNA damage response > homologous recombination repair (HR) > Smc5-Smc6 complex > NSE1-NSE3-NSE4 subcomplex > ubiquitin ligase component NSE1 (2); DNA damage response > homologous recombination repair (HR) > Smc5-Smc6 complex > NSE1-NSE3-NSE4 subcomplex > component NSE3 (1)
